Purine nucleoside salvage in Medioppia subpectinata

Class: Purine metabolism. Proteins placed by automatic annotation (unreviewed entries).

Member: purine-nucleoside phosphorylase (EC 2.4.2.1). Genes: OSB1V03_LOCUS9336 (A0A7R9KT29)
  guanosine + phosphate = alpha-D-ribose 1-phosphate + guanine [RHEA:13233]
  inosine + phosphate = alpha-D-ribose 1-phosphate + hypoxanthine [RHEA:27646]
  2'-deoxyguanosine + phosphate = 2-deoxy-alpha-D-ribose 1-phosphate + guanine [RHEA:27738]
  2'-deoxyinosine + phosphate = 2-deoxy-alpha-D-ribose 1-phosphate + hypoxanthine [RHEA:27750]
Member: purine-nucleoside phosphorylase (EC 2.4.2.1). Genes: OSB1V03_LOCUS9339 (A0A7R9Q1L3)
  guanosine + phosphate = alpha-D-ribose 1-phosphate + guanine [RHEA:13233]
  inosine + phosphate = alpha-D-ribose 1-phosphate + hypoxanthine [RHEA:27646]
  2'-deoxyinosine + phosphate = 2-deoxy-alpha-D-ribose 1-phosphate + hypoxanthine [RHEA:27750]
  2'-deoxyguanosine + phosphate = 2-deoxy-alpha-D-ribose 1-phosphate + guanine [RHEA:27738]
